Organism: Pukyongia salina. Proteins placed by automatic annotation (unreviewed entries).

Sub-pathway: GDP-L-fucose from GDP-alpha-D-mannose
Step 2 of 2: GDP-L-fucose synthase (EC 1.1.1.271). Genes: fcl (C5O00_09695, A0A2S0HXT9)
  GDP-beta-L-fucose + NADP(+) = GDP-4-dehydro-alpha-D-rhamnose + NADPH + H(+) [RHEA:18885]

Pathway: GDP-L-fucose biosynthesis via de novo pathway (nucleotide-sugar biosynthesis) in Pukyongia salina.
